Phenylalanine metabolism in Staphylococcus aureus subsp aureus MSHR1132
Subsystem of AGORA2 Staphylococcus aureus subsp aureus MSHR1132, a genome-scale metabolic model of Staphylococcus aureus subsp aureus MSHR1132, version 2.01. It holds 11 reactions and 13 genes.

1. 3-deoxy-D-arabino-heptulosonate 7-phosphate synthetase, EC 4.1.2.15
   D-Erythrose 4-phosphate + H2O + Phosphoenolpyruvate -> 2-Dehydro-3-deoxy-D-arabino-heptonate 7-phosphate + phosphate  (cytosol)
   Genes: unknown gene and SAMSHR1132_RS08290 and unknown gene
   MetaNetX MNXR1486

2. 3-dehydroquinate synthase, EC 4.2.3.4
   2-Dehydro-3-deoxy-D-arabino-heptonate 7-phosphate -> 3-Dehydroquinate + phosphate  (cytosol)
   Genes: aroB [SAMSHR1132_RS06845]
   MetaNetX MNXR1594

3. 3-dehydroquinate dehydratase, irreversible, EC 4.2.1.10
   3-Dehydroquinate -> 3-Dehydroshikimate + H2O  (cytosol)
   Genes: aroD [SAMSHR1132_RS03955]
   MetaNetX MNXR55233

4. shikimate dehydrogenase, EC 1.1.1.25
   3-Dehydroshikimate + H+ + NADPH <-> NADP+ + Shikimate  (cytosol)
   Genes: aroE [SAMSHR1132_RS07510]
   MetaNetX MNXR55917

5. shikimate kinase, EC 2.7.1.71
   ATP + Shikimate -> ADP + H+ + Shikimate 5-phosphate  (cytosol)
   Genes: 985002.3.1386_1.peg
   MetaNetX MNXR4842

6. 3-phosphoshikimate 1-carboxyvinyltransferase, EC 2.5.1.19
   Phosphoenolpyruvate + Shikimate 5-phosphate <-> 5-O-(1-Carboxyvinyl)-3-phosphoshikimate + phosphate  (cytosol)
   Genes: 985002.3.1314.peg
   MetaNetX MNXR4464

7. chorismate synthase, EC 4.2.3.5
   5-O-(1-Carboxyvinyl)-3-phosphoshikimate -> chorismate + phosphate  (cytosol)
   Genes: 985002.3.1316_9.peg
   MetaNetX MNXR1160

8. chorismate mutase, EC 5.4.99.5
   chorismate -> Prephenate  (cytosol)
   Genes: 985002.3.1598_10.peg
   MetaNetX MNXR1159

9. L-arogenate:2-oxoglutarate aminotransferase, EC 2.6.1.57
   L-Arogenate + Oxaloacetate <-> L-aspartate + Prephenate  (cytosol)
   Genes: 985002.3.1792_21.peg or 985002.3.2512_20.peg or 985002.3.676_17.peg or 985002.3.86_21.peg
   MetaNetX MNXR8691

10. prephenate dehydratase, EC 4.2.1.51
   H+ + Prephenate -> CO2 + H2O + keto-phenylpyruvate  (cytosol)
   Genes: 985002.3.1772_13.peg
   MetaNetX MNXR4404

11. Phenylalanine Transaminase, EC 2.6.1.1, 2.6.1.42, 2.6.1.5, 2.6.1.57, 2.6.1.58, 2.6.1.9
   2-Oxoglutarate + L-phenylalanine <-> L-glutamate + keto-phenylpyruvate  (cytosol)
   Genes: 985002.3.1792_21.peg or 985002.3.2512_20.peg or 985002.3.676_17.peg or 985002.3.86_21.peg
   Rhea 25155; KEGG R00694; MetaNetX MNXR102631